# Fatty acid elongation - Bactrocera oleae (olive fruit fly)
KEGG pathway bod00062
Organism: Bactrocera oleae (olive fruit fly) (Eukaryotes > Animals > Insects > Diptera)
Derived from the reference map by orthology, which does not show that the pathway is active here.
Class: Metabolism > Lipid metabolism

Fatty acid elongation in mitochondria (module M00085, complete in this genome)
Step 1: Acyl-CoA + Acetyl-CoA => 3-Oxoacyl-CoA. Acyl-CoA + Acetyl-CoA <=> CoA + 3-Oxoacyl-CoA (R00391, EC 2.3.1.16). Catalysed by acetyl-CoA acyltransferase 2: yip2 (106616657); acetyl-CoA acyltransferase: Mtpbeta (106626828).
Step 2: 3-Oxoacyl-CoA <=> (3S)-3-Hydroxyacyl-CoA. (3S)-3-Hydroxyacyl-CoA + NAD+ <=> 3-Oxoacyl-CoA + NADH + H+ (R01778, EC 1.1.1.211). Catalysed by enoyl-CoA hydratase / long-chain 3-hydroxyacyl-CoA dehydrogenase: Mtpalpha (106622402).
Step 3: (3S)-3-Hydroxyacyl-CoA <=> trans-2,3-Dehydroacyl-CoA. (3S)-3-Hydroxyacyl-CoA <=> trans-2,3-Dehydroacyl-CoA + H2O (R02685, EC 4.2.1.17). Catalysed by enoyl-CoA hydratase: Echs1 (106622863); enoyl-CoA hydratase / long-chain 3-hydroxyacyl-CoA dehydrogenase: Mtpalpha.
Step 4: trans-2,3-Dehydroacyl-CoA => Acyl-CoA. Acyl-CoA + NADP+ <=> trans-2,3-Dehydroacyl-CoA + NADPH + H+ (R07162, EC 1.3.1.38). Catalysed by mitochondrial enoyl-[acyl-carrier protein] reductase / trans-2-enoyl-CoA reductase: 106620210, 106622860.
Step 5: From the substrate of step 1: Butanoyl-CoA + Acetyl-CoA => 3-Oxohexanoyl-CoA. Acetyl-CoA + Butanoyl-CoA <=> CoA + 3-Oxohexanoyl-CoA (R01177, EC 2.3.1.16). Catalysed by acetyl-CoA acyltransferase 2: yip2; acetyl-CoA acyltransferase: Mtpbeta.
Step 6: 3-Oxohexanoyl-CoA <=> (S)-Hydroxyhexanoyl-CoA. (S)-Hydroxyhexanoyl-CoA + NAD+ <=> 3-Oxohexanoyl-CoA + NADH + H+ (R04748, EC 1.1.1.211). Catalysed by enoyl-CoA hydratase / long-chain 3-hydroxyacyl-CoA dehydrogenase: Mtpalpha.
Step 7: (S)-Hydroxyhexanoyl-CoA <=> trans-Hex-2-enoyl-CoA. (S)-Hydroxyhexanoyl-CoA <=> trans-Hex-2-enoyl-CoA + H2O (R04749, EC 4.2.1.17). Catalysed by enoyl-CoA hydratase: Echs1; enoyl-CoA hydratase / long-chain 3-hydroxyacyl-CoA dehydrogenase: Mtpalpha.
Step 8: trans-Hex-2-enoyl-CoA => Hexanoyl-CoA. trans-Hex-2-enoyl-CoA + NADPH + H+ <=> Hexanoyl-CoA + NADP+ (R06985, EC 1.3.1.38). Catalysed by mitochondrial enoyl-[acyl-carrier protein] reductase / trans-2-enoyl-CoA reductase: 106620210, 106622860.
Step 9: Hexanoyl-CoA + Acetyl-CoA => 3-Oxooctanoyl-CoA. Hexanoyl-CoA + Acetyl-CoA <=> CoA + 3-Oxooctanoyl-CoA (R04747, EC 2.3.1.16). Catalysed by acetyl-CoA acyltransferase 2: yip2; acetyl-CoA acyltransferase: Mtpbeta.
Step 10: 3-Oxooctanoyl-CoA <=> (S)-3-Hydroxyoctanoyl-CoA. (S)-3-Hydroxyoctanoyl-CoA + NAD+ <=> 3-Oxooctanoyl-CoA + NADH + H+ (R04745, EC 1.1.1.211). Catalysed by enoyl-CoA hydratase / long-chain 3-hydroxyacyl-CoA dehydrogenase: Mtpalpha.
Step 11: (S)-3-Hydroxyoctanoyl-CoA <=> trans-Oct-2-enoyl-CoA. (S)-3-Hydroxyoctanoyl-CoA <=> trans-Oct-2-enoyl-CoA + H2O (R04746, EC 4.2.1.17). Catalysed by enoyl-CoA hydratase: Echs1; enoyl-CoA hydratase / long-chain 3-hydroxyacyl-CoA dehydrogenase: Mtpalpha.
Step 12: trans-Oct-2-enoyl-CoA => Octanoyl-CoA. Octanoyl-CoA + NADP+ <=> trans-Oct-2-enoyl-CoA + NADPH + H+ (R03776, EC 1.3.1.38). Catalysed by mitochondrial enoyl-[acyl-carrier protein] reductase / trans-2-enoyl-CoA reductase: 106620210, 106622860.
Step 13: Octanoyl-CoA + Acetyl-CoA => 3-Oxodecanoyl-CoA. Octanoyl-CoA + Acetyl-CoA <=> CoA + 3-Oxodecanoyl-CoA (R03778, EC 2.3.1.16). Catalysed by acetyl-CoA acyltransferase 2: yip2; acetyl-CoA acyltransferase: Mtpbeta.
Step 14: 3-Oxodecanoyl-CoA <=> (S)-Hydroxydecanoyl-CoA. (S)-Hydroxydecanoyl-CoA + NAD+ <=> 3-Oxodecanoyl-CoA + NADH + H+ (R04743, EC 1.1.1.211). Catalysed by enoyl-CoA hydratase / long-chain 3-hydroxyacyl-CoA dehydrogenase: Mtpalpha.
Step 15: (S)-Hydroxydecanoyl-CoA <=> trans-Dec-2-enoyl-CoA. (S)-Hydroxydecanoyl-CoA <=> trans-Dec-2-enoyl-CoA + H2O (R04744, EC 4.2.1.17). Catalysed by enoyl-CoA hydratase: Echs1; enoyl-CoA hydratase / long-chain 3-hydroxyacyl-CoA dehydrogenase: Mtpalpha.
Step 16: trans-Dec-2-enoyl-CoA => Decanoyl-CoA. Decanoyl-CoA + NADP+ <=> trans-Dec-2-enoyl-CoA + NADPH + H+ (R04753, EC 1.3.1.38). Catalysed by mitochondrial enoyl-[acyl-carrier protein] reductase / trans-2-enoyl-CoA reductase: 106620210, 106622860.
Step 17: Decanoyl-CoA + Acetyl-CoA => 3-Oxododecanoyl-CoA. Decanoyl-CoA + Acetyl-CoA <=> CoA + 3-Oxododecanoyl-CoA (R04742, EC 2.3.1.16). Catalysed by acetyl-CoA acyltransferase 2: yip2; acetyl-CoA acyltransferase: Mtpbeta.
Step 18: 3-Oxododecanoyl-CoA <=> (S)-3-Hydroxydodecanoyl-CoA. (S)-3-Hydroxydodecanoyl-CoA + NAD+ <=> 3-Oxododecanoyl-CoA + NADH + H+ (R04741, EC 1.1.1.211). Catalysed by enoyl-CoA hydratase / long-chain 3-hydroxyacyl-CoA dehydrogenase: Mtpalpha.
Step 19: (S)-3-Hydroxydodecanoyl-CoA <=> 2-trans-Dodecenoyl-CoA. (S)-3-Hydroxydodecanoyl-CoA <=> 2-trans-Dodecenoyl-CoA + H2O (R04170, EC 4.2.1.17). Catalysed by enoyl-CoA hydratase: Echs1; enoyl-CoA hydratase / long-chain 3-hydroxyacyl-CoA dehydrogenase: Mtpalpha.
Step 20: 2-trans-Dodecenoyl-CoA => Lauroyl-CoA. Lauroyl-CoA + NADP+ <=> 2-trans-Dodecenoyl-CoA + NADPH + H+ (R03856, EC 1.3.1.38). Catalysed by mitochondrial enoyl-[acyl-carrier protein] reductase / trans-2-enoyl-CoA reductase: 106620210, 106622860.
Step 21: Lauroyl-CoA + Acetyl-CoA => 3-Oxotetradecanoyl-CoA. Lauroyl-CoA + Acetyl-CoA <=> CoA + 3-Oxotetradecanoyl-CoA (R03858, EC 2.3.1.16). Catalysed by acetyl-CoA acyltransferase 2: yip2; acetyl-CoA acyltransferase: Mtpbeta.
Step 22: 3-Oxotetradecanoyl-CoA <=> (S)-3-Hydroxytetradecanoyl-CoA. (S)-3-Hydroxytetradecanoyl-CoA + NAD+ <=> 3-Oxotetradecanoyl-CoA + NADH (R04739, EC 1.1.1.211). Catalysed by enoyl-CoA hydratase / long-chain 3-hydroxyacyl-CoA dehydrogenase: Mtpalpha.
Step 23: (S)-3-Hydroxytetradecanoyl-CoA <=> trans-Tetradec-2-enoyl-CoA. (S)-3-Hydroxytetradecanoyl-CoA <=> trans-Tetradec-2-enoyl-CoA + H2O (R04740, EC 4.2.1.17). Catalysed by enoyl-CoA hydratase: Echs1; enoyl-CoA hydratase / long-chain 3-hydroxyacyl-CoA dehydrogenase: Mtpalpha.
Step 24: trans-Tetradec-2-enoyl-CoA => Tetradecanoyl-CoA. Tetradecanoyl-CoA + NADP+ <=> trans-Tetradec-2-enoyl-CoA + NADPH + H+ (R03989, EC 1.3.1.38). Catalysed by mitochondrial enoyl-[acyl-carrier protein] reductase / trans-2-enoyl-CoA reductase: 106620210, 106622860.
Step 25: Tetradecanoyl-CoA + Acetyl-CoA => 3-Oxopalmitoyl-CoA. Tetradecanoyl-CoA + Acetyl-CoA <=> CoA + 3-Oxopalmitoyl-CoA (R03991, EC 2.3.1.16). Catalysed by acetyl-CoA acyltransferase 2: yip2; acetyl-CoA acyltransferase: Mtpbeta.
Step 26: 3-Oxopalmitoyl-CoA <=> (S)-3-Hydroxyhexadecanoyl-CoA. (S)-3-Hydroxyhexadecanoyl-CoA + NAD+ <=> 3-Oxopalmitoyl-CoA + NADH + H+ (R04737, EC 1.1.1.211). Catalysed by enoyl-CoA hydratase / long-chain 3-hydroxyacyl-CoA dehydrogenase: Mtpalpha.
Step 27: (S)-3-Hydroxyhexadecanoyl-CoA <=> trans-Hexadec-2-enoyl-CoA. (S)-3-Hydroxyhexadecanoyl-CoA <=> trans-Hexadec-2-enoyl-CoA + H2O (R04738, EC 4.2.1.17). Catalysed by enoyl-CoA hydratase: Echs1; enoyl-CoA hydratase / long-chain 3-hydroxyacyl-CoA dehydrogenase: Mtpalpha.
Step 28: trans-Hexadec-2-enoyl-CoA => Palmitoyl-CoA. Palmitoyl-CoA + NADP+ <=> trans-Hexadec-2-enoyl-CoA + NADPH + H+ (R01278, EC 1.3.1.38). Catalysed by mitochondrial enoyl-[acyl-carrier protein] reductase / trans-2-enoyl-CoA reductase: 106620210, 106622860.

Further reactions
- Palmitoyl-CoA => Hexadecanoic acid. Palmitoyl-CoA + H2O <=> CoA + Hexadecanoic acid (R01274, EC 3.1.2.22). Catalysed by palmitoyl-protein thioesterase: Ppt1 (106615823), Ppt2 (106623511).
- Malonyl-CoA + Very-long-chain acyl-CoA => Very-long-chain 3-oxoacyl-CoA. Very-long-chain acyl-CoA + Malonyl-CoA <=> Very-long-chain 3-oxoacyl-CoA + CO2 + CoA (R10825, EC 2.3.1.199). Catalysed by elongation of very long chain fatty acids protein 6: Baldspot (106620631); elongation of very long chain fatty acids protein 4: 106616941, 106618532, 106621943; elongation of very long chain fatty acids protein 7: Elovl7 (106618948), 106618957, 106618960.
- Very-long-chain 3-oxoacyl-CoA => Very-long-chain (3R)-3-hydroxyacyl-CoA. Very-long-chain (3R)-3-hydroxyacyl-CoA + NADP+ <=> Very-long-chain 3-oxoacyl-CoA + NADPH + H+ (R10826, EC 1.1.1.330). Catalysed by 17beta-estradiol 17-dehydrogenase / very-long-chain 3-oxoacyl-CoA reductase: spidey (106621918).
- Very-long-chain (3R)-3-hydroxyacyl-CoA => Very-long-chain trans-2,3-dehydroacyl-CoA. Very-long-chain (3R)-3-hydroxyacyl-CoA <=> Very-long-chain trans-2,3-dehydroacyl-CoA + H2O (R10827, EC 4.2.1.134). Catalysed by very-long-chain (3R)-3-hydroxyacyl-CoA dehydratase: Hacd2 (106623405), Hacd1 (106627658).
- Very-long-chain trans-2,3-dehydroacyl-CoA => Long-chain acyl-CoA. Very-long-chain acyl-CoA + NADP+ <=> Very-long-chain trans-2,3-dehydroacyl-CoA + NADPH + H+ (R10828, EC 1.3.1.93). Catalysed by very-long-chain enoyl-CoA reductase: Sc2 (106625933).

Modules complete in this genome
- Fatty acid elongation in endoplasmic reticulum (M00415)
- Fatty acid elongation in mitochondria (M00085)
